Organism: Oryza sativa Kitaake
Source: MapMan bin assignment (PLAZA 5.0)

Component PYL/RCAR (12):
OsKitaake01g386100, OsKitaake02g096400, OsKitaake02g111600, OsKitaake02g111700, OsKitaake03g144900, OsKitaake05g073800, OsKitaake05g195200, OsKitaake06g172700, OsKitaake06g173500, OsKitaake06g173600, OsKitaake06g187600, OsKitaake10g202000

Regulatory phosphatase component (2):
OsKitaake01g220800, OsKitaake05g285500

MapMan bin: Phytohormone action > abscisic acid > perception and signalling > receptor activities > cytoplasm-localized receptor complex
Identifier: 11.1.2.1.1
Parent bin: Phytohormone action > abscisic acid > perception and signalling > receptor activities
Child terms with annotated genes: Phytohormone action > abscisic acid > perception and signalling > receptor activities > cytoplasm-localized receptor complex > receptor component PYL/RCAR (12); Phytohormone action > abscisic acid > perception and signalling > receptor activities > cytoplasm-localized receptor complex > regulatory phosphatase component (2)
